Organism: Holdemania filiformis. Proteins placed by automatic annotation (unreviewed entries).

Sub-pathway: protein N(6)-(lipoyl)lysine from lipoate
Step 1 of 2: lipoate--protein ligase (EC 6.3.1.20). Genes: DWY25_11115 (A0A412FY41)
  L-lysyl-[lipoyl-carrier protein] + (R)-lipoate + ATP = N(6)-[(R)-lipoyl]-L-lysyl-[lipoyl-carrier protein] + AMP + diphosphate + H(+) [RHEA:49288]

Pathway: protein lipoylation via exogenous pathway (protein modification) in Holdemania filiformis.
